Butanoate metabolism - Beta proteobacterium CB
KEGG pathway bprc00650
Organism: Beta proteobacterium CB (Prokaryotes > Bacteria > Betaproteobacteria > unclassified Betaproteobacteria)
Genes are placed on KEGG's reference pathway by orthology. The organism may not use every step.
Only part of this genome's gene assignments is listed here.
Class: Metabolism > Carbohydrate metabolism

[Reactions]
- Acetyl-CoA <=> Acetoacetyl-CoA. 2 Acetyl-CoA <=> CoA + Acetoacetyl-CoA (R00238, EC 2.3.1.9). Catalysed by acetyl-CoA C-acetyltransferase: D521_0923.
- Acetoacetate <=> (R)-3-Hydroxybutanoate. (R)-3-Hydroxybutanoate + NAD+ <=> Acetoacetate + NADH + H+ (R01361, EC 1.1.1.30). Catalysed by 3-hydroxybutyrate dehydrogenase: D521_1165.
- Succinate semialdehyde => Succinate. Succinate semialdehyde + NAD+ + H2O <=> Succinate + NADH + H+ (R00713, EC 1.2.1.16). Catalysed by succinate-semialdehyde dehydrogenase / glutarate-semialdehyde dehydrogenase: D521_0261.
- Succinate semialdehyde => Succinate. Succinate semialdehyde + NADP+ + H2O <=> Succinate + NADPH + H+ (R00714, EC 1.2.1.16, 1.2.1.79). Catalysed by succinate-semialdehyde dehydrogenase / glutarate-semialdehyde dehydrogenase: D521_0261.
- Acetoacetate <=> Acetoacetyl-CoA. Succinyl-CoA + Acetoacetate <=> Succinate + Acetoacetyl-CoA (R00410, EC 2.8.3.5). Catalysed by 3-oxoacid CoA-transferase subunit A: D521_0831; 3-oxoacid CoA-transferase subunit B: D521_0832.
- Succinate <=> Fumarate. Quinone + Succinate <=> Hydroquinone + Fumarate (R02164, EC 1.3.5.1). Catalysed by succinate dehydrogenase flavoprotein subunit: D521_1010; succinate dehydrogenase iron-sulfur subunit: D521_1009; succinate dehydrogenase cytochrome b subunit: D521_1012; succinate dehydrogenase membrane anchor subunit: D521_1011; succinate dehydrogenase flavoprotein subunit: D521_1336; succinate dehydrogenase iron-sulfur subunit: frdB (D521_1341); succinate dehydrogenase subunit C: D521_1340; succinate dehydrogenase subunit D: D521_1339.
- (R)-Malate <=> Pyruvate. (R)-Malate + NAD+ <=> Pyruvate + CO2 + NADH + H+ (R00215, EC 1.1.1.83). Catalysed by tartrate dehydrogenase/decarboxylase / D-malate dehydrogenase: D521_0769.
- Pyruvate => (S)-2-Acetolactate. (S)-2-Acetolactate + CO2 <=> 2 Pyruvate (R00226, EC 2.2.1.6). Catalysed by acetolactate synthase I/II/III large subunit: D521_0323, D521_0733; acetolactate synthase I/III small subunit: ilvH (D521_0734).
- Crotonoyl-CoA <=> (S)-3-Hydroxybutanoyl-CoA. (S)-3-Hydroxybutanoyl-CoA <=> Crotonoyl-CoA + H2O (R03026, EC 4.2.1.17). Catalysed by enoyl-CoA hydratase: D521_0154.
- (R)-3-Hydroxybutanoyl-CoA <=> Acetoacetyl-CoA. (R)-3-Hydroxybutanoyl-CoA + NADP+ <=> Acetoacetyl-CoA + NADPH + H+ (R01977, EC 1.1.1.36). Catalysed by acetoacetyl-CoA reductase: fabG (D521_0920).
- (R)-3-Hydroxybutanoyl-CoA <=> Poly-beta-hydroxybutyrate. n (R)-3-Hydroxybutanoyl-CoA <=> Poly-beta-hydroxybutyrate + n CoA (R04254, EC 2.3.1.304). Catalysed by poly[(R)-3-hydroxyalkanoate] polymerase subunit PhaC: D521_0919.
- Poly-beta-hydroxybutyrate <=> (R)-3-((R)-3-Hydroxybutanoyloxy)butanoate. Poly-beta-hydroxybutyrate + H2O <=> Poly[(R)-3-hydroxybutanoate]x + (R)-3-((R)-3-Hydroxybutanoyloxy)butanoate (R05118, EC 3.1.1.75). Catalysed by poly(3-hydroxybutyrate) depolymerase: D521_1355.
